A KEGG organism pathway
Organism: Amphiprion ocellaris (clown anemonefish) (Eukaryotes > Animals > Fishes > other Teleostei)
Genes are placed on KEGG's reference pathway by orthology. The organism may not use every step.

Reactions
- Phosphatidylcholine <=> Arachidonate. Phosphatidylcholine + H2O <=> 1-Acyl-sn-glycero-3-phosphocholine + Arachidonate (R01317, EC 3.1.1.4). Catalysed by secretory phospholipase A2: proca1 (111567505), pla2g3 (111572913), 111574313, 111574314, 111574315, 111575054, pla2g12b (111576104), pla2g10 (111576712), pla2g12a (111579352), 111580366, 111586177, 129347234; phospholipase B1, membrane-associated: plb1 (111573275), 111578341, si:dkey-177p2.18 (118470902); cytosolic phospholipase A2: pla2g4ab (111585764), 111586157, zmp:0000000629 (111586158); calcium-independent phospholipase A2: 111588208; HRAS-like suppressor 3: 111576369, 111580109, plaat1l (118470808).
- Arachidonate => Prostaglandin G2. Arachidonate + 2 Oxygen <=> Prostaglandin G2 (R01590, EC 1.14.99.1). Catalysed by prostaglandin-endoperoxide synthase 1: pdcl (111569804), ptgs1 (111580397); prostaglandin-endoperoxide synthase 2: ptgs2b (111585762).
- Prostaglandin G2 => Prostaglandin H2. Prostaglandin H2 + Acceptor + H2O <=> Prostaglandin G2 + Reduced acceptor (R00073, EC 1.14.99.1). Catalysed by prostaglandin-endoperoxide synthase 1: pdcl, ptgs1; prostaglandin-endoperoxide synthase 2: ptgs2b.
- Prostaglandin F2alpha => 15-Keto-prostaglandin F2alpha. Prostaglandin F2alpha + NAD+ <=> 15-Keto-prostaglandin F2alpha + NADH + H+ (R02683, EC 1.1.1.141). Catalysed by 15-hydroxyprostaglandin dehydrogenase (NAD): 111582556, 111582557, hpgd (111588884).
- Prostaglandin H2 <=> Prostaglandin E2 (R02265, EC 5.3.99.3). Catalysed by microsomal prostaglandin-E synthase 2: ptgesl (111585560); microsomal prostaglandin-E synthase 1: ptges (111564098); cytosolic prostaglandin-E synthase: ptges3a (111576522), ptges3b (111583794).
- Prostaglandin E2 => (5Z,13E)-11alpha-Hydroxy-9,15-dioxoprost-5,13-dienoate. Prostaglandin E2 + NAD+ <=> (5Z,13E)-11alpha-Hydroxy-9,15-dioxoprost-5,13-dienoate + NADH + H+ (R02580, EC 1.1.1.141). Catalysed by 15-hydroxyprostaglandin dehydrogenase (NAD): 111582556, 111582557, hpgd.
- (5Z,13E)-11alpha-Hydroxy-9,15-dioxoprost-5,13-dienoate => (5Z)-11alpha-Hydroxy-9,15-dioxoprostanoate. (5Z)-11alpha-Hydroxy-9,15-dioxoprostanoate + NAD+ <=> (5Z,13E)-11alpha-Hydroxy-9,15-dioxoprost-5,13-dienoate + NADH + H+ (R04556, EC 1.3.1.48). Catalysed by prostaglandin reductase 3: 111576213; prostaglandin reductase 1: 111567491, 129348079; prostaglandin reductase 2: ptgr2 (111569898).
- (5Z,13E)-11alpha-Hydroxy-9,15-dioxoprost-5,13-dienoate => (5Z)-11alpha-Hydroxy-9,15-dioxoprostanoate. (5Z)-11alpha-Hydroxy-9,15-dioxoprostanoate + NADP+ <=> (5Z,13E)-11alpha-Hydroxy-9,15-dioxoprost-5,13-dienoate + NADPH + H+ (R04557, EC 1.3.1.48). Catalysed by prostaglandin reductase 3: 111576213; prostaglandin reductase 1: 111567491, 129348079; prostaglandin reductase 2: ptgr2.
- Prostaglandin E2 => Prostaglandin F2alpha. Prostaglandin F2alpha + NADP+ <=> Prostaglandin E2 + NADPH + H+ (R02581, EC 1.1.1.184, 1.1.1.189). Catalysed by carbonyl reductase 1: 111579487, 111579488, 111579490.
- Prostaglandin H2 <=> Prostaglandin D2 (R02266, EC 5.3.99.2). Catalysed by prostaglandin-H2 D-isomerase: ptgdsb.1 (111569761), zgc:153704 (111573811), ptgdsa (111586188).
- Prostaglandin H2 <=> Prostaglandin I2 (R02267, EC 5.3.99.4). Catalysed by prostacyclin synthase: ptgis (111575285), 111575521.
- Prostaglandin H2 <=> Thromboxane A2 (R02268, EC 5.3.99.5). Catalysed by thromboxane-A synthase: tbxas1 (111575925).
- Prostaglandin H2 => Prostaglandin F2alpha. Thioredoxin + Prostaglandin H2 <=> Thioredoxin disulfide + Prostaglandin F2alpha (R09506, EC 1.11.1.20). Catalysed by prostamide/prostaglandin F2alpha synthase: prxl2b (111588019).
- Arachidonate => 15(S)-HPETE. Arachidonate + Oxygen <=> 15(S)-HPETE (R01593, EC 1.13.11.33). Catalysed by arachidonate 15-lipoxygenase (second type) / 8-lipoxygenase (S-type): si:dkey-17e16.9 (111570982), 111570984.
- 15(S)-HPETE => (15S)-15-Hydroxy-5,8,11-cis-13-trans-eicosatetraenoate. 2 Glutathione + 15(S)-HPETE <=> Glutathione disulfide + (15S)-15-Hydroxy-5,8,11-cis-13-trans-eicosatetraenoate + H2O (R07035, EC 1.11.1.12). Catalysed by phospholipid-hydroperoxide glutathione peroxidase: gpx4a (111563473), 111571007.
- 15(S)-HPETE <=> 15H-11,12-EETA (R07042, EC 1.14.14.1). Catalysed by cytochrome P450 family 2 subfamily J: 111564682, 111564718, 111564989, 111564993, 111586280, 111586282.
- 15H-11,12-EETA => 11,12,15-THETA. 15H-11,12-EETA + H2O <=> 11,12,15-THETA (R07044, EC 1.14.14.1). Catalysed by cytochrome P450 family 2 subfamily J: 111564682, 111564718, 111564989, 111564993, 111586280, 111586282.
- 15(S)-HPETE <=> 11H-14,15-EETA (R07043, EC 1.14.14.1). Catalysed by cytochrome P450 family 2 subfamily J: 111564682, 111564718, 111564989, 111564993, 111586280, 111586282.
- 11H-14,15-EETA => 11,14,15-THETA. 11H-14,15-EETA + H2O <=> 11,14,15-THETA (R07045, EC 1.14.14.1). Catalysed by cytochrome P450 family 2 subfamily J: 111564682, 111564718, 111564989, 111564993, 111586280, 111586282.
- Arachidonate => 5(S)-HPETE. Arachidonate + Oxygen <=> 5(S)-HPETE (R01595, EC 1.13.11.34). Catalysed by arachidonate 5-lipoxygenase: alox5a (111564375).
- 5(S)-HPETE => Leukotriene A4. 5(S)-HPETE <=> Leukotriene A4 + H2O (R03058, EC 1.13.11.34). Catalysed by arachidonate 5-lipoxygenase: alox5a.
- Leukotriene A4 => Leukotriene B4. Leukotriene A4 + H2O <=> Leukotriene B4 (R03057, EC 3.3.2.6). Catalysed by leukotriene-A4 hydrolase: lta4h (111570872).
- Leukotriene B4 => 12-Keto-leukotriene B4. Leukotriene B4 + NAD+ <=> 12-Keto-leukotriene B4 + H+ + NADH (R03863, EC 1.3.1.48). Catalysed by prostaglandin reductase 3: 111576213; prostaglandin reductase 1: 111567491, 129348079; prostaglandin reductase 2: ptgr2.
- Leukotriene B4 => 12-Keto-leukotriene B4. Leukotriene B4 + NADP+ <=> 12-Keto-leukotriene B4 + H+ + NADPH (R03864, EC 1.3.1.48). Catalysed by prostaglandin reductase 3: 111576213; prostaglandin reductase 1: 111567491, 129348079; prostaglandin reductase 2: ptgr2.
- Leukotriene A4 => Leukotriene C4. Leukotriene A4 + Glutathione <=> Leukotriene C4 (R03059, EC 4.4.1.20). Catalysed by leukotriene-C4 synthase: ltc4s (111581646).
- Leukotriene C4 => Leukotriene D4. Leukotriene C4 + H2O <=> Leukotriene D4 + L-Glutamate (R09875, EC 3.4.19.14). Catalysed by gamma-glutamyltranspeptidase / glutathione hydrolase / leukotriene-C4 hydrolase: ggt5a (111574326), ggt1a (111574330), 111581838, ggt1b (111581843).
- 5(S)-HPETE => 5(S)-HETE. 2 Glutathione + 5(S)-HPETE <=> Glutathione disulfide + 5(S)-HETE + H2O (R07034, EC 1.11.1.12). Catalysed by phospholipid-hydroperoxide glutathione peroxidase: gpx4a, 111571007.
- Arachidonate => 12(S)-HPETE. Arachidonate + Oxygen <=> 12(S)-HPETE (R01596, EC 1.13.11.31). Catalysed by arachidonate 12-lipoxygenase: alox12 (111564179).
- 12(S)-HPETE <=> Hepoxilin A3 (R07039, EC 5.4.4.7). Catalysed by hydroperoxy icosatetraenoate dehydratase/isomerase: 111570992.
- 12(S)-HPETE <=> Hepoxilin B3 (R07040, EC 5.4.4.7). Catalysed by hydroperoxy icosatetraenoate dehydratase/isomerase: 111570992.
- 12(S)-HPETE => 12(S)-HETE. 2 Glutathione + 12(S)-HPETE <=> Glutathione disulfide + 12(S)-HETE + H2O (R13043, EC 1.11.1.12). Catalysed by phospholipid-hydroperoxide glutathione peroxidase: gpx4a, 111571007.
- 12(S)-HPETE => 12-OxoETE. 12(S)-HPETE <=> 12-OxoETE + H2O (R13045, EC 4.2.1.152). Catalysed by hydroperoxy icosatetraenoate dehydratase/isomerase: 111570992.
- 12(R)-HPETE => 12-OxoETE. 12(R)-HPETE <=> 12-OxoETE + H2O (R13044, EC 4.2.1.152). Catalysed by hydroperoxy icosatetraenoate dehydratase/isomerase: 111570992.
- Arachidonate => 20-HETE. Arachidonate + [Reduced NADPH---hemoprotein reductase] + Oxygen <=> 20-HETE + [Oxidized NADPH---hemoprotein reductase] + H2O (R07041, EC 1.14.14.80). Catalysed by long-chain fatty acid omega-monooxygenase: cyp2u1 (111570989).
- Arachidonate => 19(S)-HETE. Arachidonate + [Reduced NADPH---hemoprotein reductase] + Oxygen <=> 19(S)-HETE + [Oxidized NADPH---hemoprotein reductase] + H2O (R07046, EC 1.14.14.1, 1.14.14.80). Catalysed by cytochrome P450 family 2 subfamily J: 111564682, 111564718, 111564989, 111564993, 111586280, 111586282; long-chain fatty acid omega-monooxygenase: cyp2u1.
- Arachidonate => 14,15-EET. Arachidonate + Oxygen + NADPH + H+ <=> 14,15-EET + NADP+ + H2O (R07048, EC 1.14.14.1). Catalysed by cytochrome P450 family 2 subfamily J: 111564682, 111564718, 111564989, 111564993, 111586280, 111586282.
- 14,15-EET => 14,15-DHET. 14,15-EET + H2O <=> 14,15-DHET (R07108, EC 3.3.2.10). Catalysed by soluble epoxide hydrolase / lipid-phosphate phosphatase: ephx2 (111573235).
- Arachidonate => 11,12-EET. Arachidonate + Oxygen + NADPH + H+ <=> 11,12-EET + NADP+ + H2O (R07050, EC 1.14.14.1). Catalysed by cytochrome P450 family 2 subfamily J: 111564682, 111564718, 111564989, 111564993, 111586280, 111586282.
- 11,12-EET => 11,12-DHET. 11,12-EET + H2O <=> 11,12-DHET (R07109, EC 3.3.2.10). Catalysed by soluble epoxide hydrolase / lipid-phosphate phosphatase: ephx2.
- Arachidonate => 8,9-EET. Arachidonate + Oxygen + NADPH + H+ <=> 8,9-EET + NADP+ + H2O (R07051, EC 1.14.14.1). Catalysed by cytochrome P450 family 2 subfamily J: 111564682, 111564718, 111564989, 111564993, 111586280, 111586282.
- 8,9-EET => 8,9-DHET. 8,9-EET + H2O <=> 8,9-DHET (R07110, EC 3.3.2.10). Catalysed by soluble epoxide hydrolase / lipid-phosphate phosphatase: ephx2.
- Arachidonate => 5,6-EET. Arachidonate + Oxygen + NADPH + H+ <=> 5,6-EET + NADP+ + H2O (R07052, EC 1.14.14.1). Catalysed by cytochrome P450 family 2 subfamily J: 111564682, 111564718, 111564989, 111564993, 111586280, 111586282.
- 5,6-EET => 5,6-DHET. 5,6-EET + H2O <=> 5,6-DHET (R07111, EC 3.3.2.10). Catalysed by soluble epoxide hydrolase / lipid-phosphate phosphatase: ephx2.
- Arachidonate => 8(S)-HPETE. Arachidonate + Oxygen <=> 8(S)-HPETE (R07053, EC 1.13.11.-). Catalysed by arachidonate 15-lipoxygenase (second type) / 8-lipoxygenase (S-type): si:dkey-17e16.9, 111570984.

The pathway described above: Arachidonic acid metabolism - Amphiprion ocellaris (clown anemonefish)
KEGG pathway aoce00590
Class: Metabolism > Lipid metabolism
